Pyrimidine biosynthesis in Weeksella virosa DSM 16922

Genome GCF_000189415.1 (Bacteroidota); 7 of 10 orthologous groups present.

- PyrD, Dihydroorotate dehydrogenase (COG0167; EC 1.3.5.2): WEEVI_RS03270 (WP_013597759.1, 343 aa)
- PyrE, Orotate phosphoribosyltransferase (COG0461; EC 2.4.2.10): WEEVI_RS06395 (WP_013598338.1, 449 aa)
- PyrF, Orotidine-5'-phosphate decarboxylase (COG0284; EC 4.1.1.23): WEEVI_RS06395 (WP_013598338.1, 449 aa)
- Adk, Adenylate kinase (COG0563; EC 2.7.4.3): WEEVI_RS07010 (WP_013598452.1, 196 aa)
- PyrH, Uridylate kinase (COG0528; EC 2.7.4.22): WEEVI_RS10490 (WP_013599105.1, 236 aa)
- Ndk, Nucleoside diphosphate kinase (COG0105; EC 2.7.4.6): WEEVI_RS03230 (WP_013597752.1, 138 aa)
- PyrG, CTP synthase (UTP-ammonia lyase) (COG0504; EC 6.3.4.2): WEEVI_RS02930 (WP_013597691.1, 549 aa)
Not found in this genome: PyrB (COG0540), PyrC (COG0418), AllB (COG0044)
